Pentose phosphate pathway in Solitalea longa

Class: Carbohydrate degradation. Proteins placed by automatic annotation (unreviewed entries).

Sub-pathway: D-glyceraldehyde 3-phosphate and beta-D-fructose 6-phosphate from D-ribose 5-phosphate and D-xylulose 5-phosphate (non-oxidative stage)
Step 2 of 3: transaldolase (EC 2.2.1.2). Genes: fsa (C3K47_12580, A0A2S5A143)
  D-sedoheptulose 7-phosphate + D-glyceraldehyde 3-phosphate = D-erythrose 4-phosphate + beta-D-fructose 6-phosphate [RHEA:17053]
